Nitrate reduction (assimilation) in Streptomyces netropsis

Class: Nitrogen metabolism. Proteins placed by automatic annotation (unreviewed entries).

Member: assimilatory sulfite reductase (ferredoxin) (EC 1.8.7.1). Genes: FHS38_005660 (A0A7W7LG67)
  hydrogen sulfide + 6 oxidized [2Fe-2S]-[ferredoxin] + 3 H2O = sulfite + 6 reduced [2Fe-2S]-[ferredoxin] + 7 H(+) [RHEA:23132]
